Organism: Melanocharis versteri. Proteins placed by automatic annotation (unreviewed entries).

Sub-pathway: L-glutamate 5-semialdehyde from L-glutamate
Step 2 of 2: glutamate-5-semialdehyde dehydrogenase (EC 1.2.1.41); glutamate 5-kinase (EC 2.7.2.11). Genes: Aldh18a1 (MELVER_R10952, A0A7K7ZVL0)
  L-glutamate 5-semialdehyde + phosphate + NADP(+) = L-glutamyl 5-phosphate + NADPH + H(+) [RHEA:19541]
  L-glutamate + ATP = L-glutamyl 5-phosphate + ADP [RHEA:14877]

Sub-pathway: L-glutamate 5-semialdehyde from L-ornithine
Step 1 of 1: ornithine aminotransferase (EC 2.6.1.13). Genes: Oat (MELVER_R11148, A0A7K7ZC36)
  a 2-oxocarboxylate + L-ornithine = L-glutamate 5-semialdehyde + an L-alpha-amino acid [RHEA:13877]
  L-ornithine + 2-oxoglutarate = L-glutamate 5-semialdehyde + L-glutamate [RHEA:25160]

Sub-pathway: L-proline from L-glutamate 5-semialdehyde
Step 1 of 1: pyrroline-5-carboxylate reductase (EC 1.5.1.2). Genes: Pycr3 (MELVER_R14624, A0A7K8A5R6)
  L-proline + NAD(+) = (S)-1-pyrroline-5-carboxylate + NADH + 2 H(+) [RHEA:14105]
  L-proline + NADP(+) = (S)-1-pyrroline-5-carboxylate + NADPH + 2 H(+) [RHEA:14109]
Step 1 of 1: pyrroline-5-carboxylate reductase (EC 1.5.1.2). Genes: Pycr2 (MELVER_R03346, A0A7K7Z696)
  L-proline + NADP(+) = (S)-1-pyrroline-5-carboxylate + NADPH + 2 H(+) [RHEA:14109]
  L-proline + NAD(+) = (S)-1-pyrroline-5-carboxylate + NADH + 2 H(+) [RHEA:14105]

Pathway: L-proline biosynthesis (amino-acid biosynthesis) in Melanocharis versteri.
